Organism: Pseudomonas orientalis. Proteins placed by automatic annotation (unreviewed entries).

Member: cytochrome-c oxidase (EC 7.1.1.9). Genes: SAMN04490197_2071 (A0A0R3A8V6), SAMN04490197_2075 (A0A1H2F442), SAMN04490197_3817 (A0A1H2GM72)
  4 Fe(II)-[cytochrome c] + O2 + 8 H(+)(in) = 4 Fe(III)-[cytochrome c] + 2 H2O + 4 H(+)(out) [RHEA:11436]
Other members. Genes: SAMN04490197_2074 (A0A1H2F444), SAMN04490197_2078 (A0A1H2F482)

Pathway: oxidative phosphorylation (energy metabolism) in Pseudomonas orientalis.
